One subsystem of EMBL GEMs Thioclava marina 11 10 0 13, a genome-scale metabolic model of Thioclava marina 11 10 0 13: 3 reactions and 2 genes.
The model file names no subsystems; reactions are grouped by the subsystem or pathway that their identifiers have in BiGG, VMH, KEGG or MetaCyc, so a group may be only a fragment of its pathway.

- H2O + Trans-2-Methylbut-2-enoyl-CoA <=> (S)-3-Hydroxy-2-methylbutyryl-CoA in the cytosol. 2 Methylprop 2 enoyl CoA  2 Methylbut 2 enoyl CoA (EC 4.2.1.17), encoded by WP_078575089.1.
- NAD+ + (S)-3-Hydroxy-2-methylbutyryl-CoA <=> H+ + NADH + 2-Methyl-3-acetoacetyl-CoA in the cytosol. 3 hydroxyacyl CoA dehydrogenase  2 Methylacetoacetyl CoA (EC 1.1.1.35), no gene assigned.
- CoA + 2-Methyl-3-acetoacetyl-CoA => Acetyl-CoA + Propanoyl-CoA in the cytosol. 2-Methylacetyl-CoA thiolase (EC 2.3.1.9), encoded by WP_078573626.1.

Genes: WP_078575089.1, WP_078573626.1

Subsystem: Valine, leucine and isoleucine degradation